Purine salvage in Iocasia fonsfrigidae NS-1

Genome GCF_017751145.1 (Clostridia); 4 of 5 orthologous groups present.

- DeoD, Purine-nucleoside phosphorylase (COG0813; EC 2.4.2.1): GM661_RS04435 (WP_230868913.1, 233 aa)
- XapA, Purine nucleoside phosphorylase (COG0005; EC 2.4.2.1): GM661_RS11135 (WP_230866908.1, 270 aa)
- Apt, Adenine/guanine phosphoribosyltransferases (COG0503; EC 2.4.2.7): GM661_RS06325 (WP_230869252.1, 187 aa), GM661_RS08420 (WP_230869602.1, 170 aa)
- HptA, Hypoxanthine-guanine phosphoribosyltransferase (COG0634; EC 2.4.2.8): GM661_RS16050 (WP_230867719.1, 186 aa)
Not found in this genome: Hpt1 (COG2236)
